NADH repair

Organism: Daucus carota subsp. Sativus
Source: CarrotCyc enzyme list, placed on PMN pathways by enzyme name (computationally predicted pathway/genome database)

Identifier: PWY-6938
Pathway class: Generation of Precursor Metabolites and Energy
Evidence in the reference record: computational

Summary (from the reference record of this pathway):
Studies in the 1950's have shown that glyceraldehyde 3-phosphate dehydrogenase slowly catalyzes the formation of a hydrated form of NADH, called NADHX, from NADH [PMID 13174589]. The equilibrium of this hydration reaction is in favor (100/1) of the hydrated form [PMID 3061454], making the reaction virtually irreversible. In addition, NADHX can be formed spontaneously from NADH under slightly acidic conditions.

NADHX and NADPHX are inhibitors of several dehydrogenases [PMID 9851831] and it is thus important to eliminate them. This is achieved by the enzyme ATP-dependent NAD(P)H-hydrate dehydratase which has been originally described from yeast [Meinhart56]. Upon identification of the yeast enzyme it was found that homologs are found in the overwhelming majority of eukaryotes and prokaryotes. The human and yeast enzymes also accept (S)-NADPHX, with higher maximal activity [PMID 21994945].

Since both (R)-NADHX and (S)-NADHX are formed, but ATP-dependent NAD(P)H-hydrate dehydratase can only accept the S-form, the R form needs to be epimerized to the S-form before it can converted back to NADH. This is achieved by the enzyme NADHX epimerase [PMID 21994945].

While the two enzymes are encoded by two different genes in yeast and humans, in Escherichia coli a single bifunctional protein (encoded by the YjeF gene) is responsible for catalyzing both reactions. However, that protein differs from the eukaryotic proteins by using ADP rather than ATP to drive the dehydration reaction [PMID 21994945].

Reaction steps:
1. NADH + H2O => (R)-NADHX (RXN-12754; spontaneous)
2. (R)-NADHX => (S)-NADHX (EC 5.1.99.6; RXN-12752)
   enzyme: NADHX epimerase, encoded by DCAR_012873
3. NADH + H2O => (S)-NADHX (RXN-12753; spontaneous)
4. ATP + (S)-NADHX => H+ + phosphate + NADH + ADP (EC 4.2.1.93; 4.2.1.93-RXN)
   no enzyme is linked to this step in the database
   follows step 2

Genes (1): DCAR_012873
